One subsystem of EMBL GEMs Thermocrispum municipale DSM 44069, a genome-scale metabolic model of Thermocrispum municipale DSM 44069: 3 reactions and 5 genes.
The model file names no subsystems; reactions are grouped by the subsystem or pathway that their identifiers have in BiGG, VMH, KEGG or MetaCyc, so a group may be only a fragment of its pathway.

1. L-alanine dehydrogenase, EC 1.4.1.1
   L-Alanine + H2O + NAD+ -> H+ + NADH + Ammonium + Pyruvate  (cytosol)
   Genes: WP_028850082.1

2. Pyridoxal-5-phosphate synthase
   Glyceraldehyde 3-phosphate + L-Glutamine + Alpha-D-Ribose 5-phosphate -> L-Glutamate + H+ + 3 H2O + Phosphate + Pyridoxal 5'-phosphate  (cytosol)
   Genes: WP_028849209.1 and WP_028849213.1

3. Ornithine transacetylase, EC 2.3.1.35
   N2-Acetyl-L-ornithine + L-Glutamate <-> N-Acetyl-L-glutamate + Ornithine  (cytosol)
   Genes: WP_043661103.1 or WP_084612397.1

Genes: WP_028850082.1, WP_043661103.1, WP_084612397.1, WP_028849209.1, WP_028849213.1

Subsystem: Amino Acid Metabolism